EMBL GEMs Sphaerobacter thermophilus DSM 20745: Amino acids and related molecules
Organism: Sphaerobacter thermophilus DSM 20745
11 reactions and 8 genes.
The model file names no subsystems; reactions are grouped by the subsystem or pathway that their identifiers have in BiGG, VMH, KEGG or MetaCyc, so a group may be only a fragment of its pathway.

1. Acetylornithine deacetylase, EC 3.5.1.14, 3.5.1.16
   N2-Acetyl-L-ornithine + H2O -> Acetate + L Ornithine  (cytosol)
   Genes: WP_012871483.1

2. Ornithine carbamoyltransferase, EC 2.1.3.3
   Carbamoyl phosphate + L Ornithine <-> L-Citrulline + H+ + Phosphate  (cytosol)
   Genes: WP_012872274.1

3. Arginase, EC 3.5.3.1
   L-Arginine + H2O -> Urea + L Ornithine  (cytosol)
   Genes: WP_012872755.1

4. D alanyl aminopeptidase, EC 3.4.13.22
   D-Alanyl-D-alanine + H2O -> 2 D-Alanine  (extracellular space)
   Genes: WP_012870680.1

5. Dihydroxy acid dehydratase  2 3 dihydroxy 3 methylpentanoate
   (R)-2,3-Dihydroxy-3-methylpentanoate -> H2O + R 2 Oxo 3 methylpentanoate  (cytosol)
   Genes: WP_012872000.1

6. Isoleucine dehydrogenase, EC 1.4.1.20, 1.4.1.9
   H2O + L-Isoleucine + NAD+ <-> H+ + NADH + Ammonium + R 2 Oxo 3 methylpentanoate  (cytosol)

7. Gamma glutamyltransferase, EC 3.4.19, 3.4.19.13
   Reduced glutathione + H2O <-> Cys-Gly + L-Glutamate  (extracellular space)
   Genes: WP_012873449.1

8. Imidazoleglycerol phosphate dehydratase, EC 4.2.1.19
   D-erythro-1-(Imidazol-4-yl)glycerol 3-phosphate + H+ -> H2O + 3-(Imidazol-4-yl)-2-oxopropyl phosphate  (cytosol)
   Genes: WP_012870919.1

9. Methylmalonate semialdehyde dehydrogenase  acylating
   CoA + NAD+ + S Methylmalonate semialdehyde -> CO2 + NADH + Propanoyl-CoA  (cytosol)

10. Phosphoribosyl AMP cyclohydrolase, EC 3.5.4.19
   H+ + H2O + 1-(5-Phosphoribosyl)-AMP -> 1-(5-Phosphoribosyl)-5-[(5-phosphoribosylamino)methylideneamino]imidazole-4-carboxamide  (cytosol)
   Genes: WP_012872348.1

11. O succinylhomoserine lyase  methanethiol, EC 4.2.99.9
   O-Succinyl-L-homoserine + Methanethiol -> H+ + L-Methionine + Succinate  (cytosol)

Genes: WP_012871483.1, WP_012872755.1, WP_012870680.1, WP_012872000.1, WP_012873449.1, WP_012870919.1, WP_012872274.1, WP_012872348.1